Organism: Micromonas commoda
Source: MapMan bin assignment (PLAZA 5.0)

Genes assigned to this bin (1):
- MCO09G684

MapMan bin: Protein homeostasis > ubiquitin-proteasome system > ubiquitin-fold protein conjugation > SUMO conjugation (sumoylation) > SUMO E3 ligase activities > E3 ligase (HPY2/NSE2)
Identifier: 19.2.2.2.4.2
Parent bin: Protein homeostasis > ubiquitin-proteasome system > ubiquitin-fold protein conjugation > SUMO conjugation (sumoylation) > SUMO E3 ligase activities
